Photosystem I in Klebsiella pneumoniae sub pneumoniae MGH 78578 ATCC 700721

Genome GCF_000016305.1 (Gammaproteobacteria); 1 of 17 orthologous groups present.

- Ycf37, Photosystem I assembly protein Ycf37, contains TPR repeats (COG5714): KPN_RS15415 (WP_015958809.1, 1091 aa)
Not found in this genome: PsaA (COG5701), PsaB (COG5702), PsaC (COG5703), PsaD (COG5704), PsaE (COG5705), PsaF (COG5706), PsaI (COG5707), PsaJ (COG5708), PsaK (COG5709), PsaL (COG5710), PsaM (COG5711), Ycf4 (COG5712), Ycf3 (COG5713), Ycf33 (COG5715), LHCA5 (COG5743), PsaX (COG5745)
